Organism: Zapornia atra. Proteins placed by automatic annotation (unreviewed entries).

Member: ribonucleoside-diphosphate reductase (EC 1.17.4.1). Genes: Rrm1 (ZAPATR_R02520, A0A7L3FP19)
  a 2'-deoxyribonucleoside 5'-diphosphate + [thioredoxin]-disulfide + H2O = a ribonucleoside 5'-diphosphate + [thioredoxin]-dithiol [RHEA:23252]

Pathway: DNA replication (genetic information processing) in Zapornia atra.
